Glyoxylate and dicarboxylate metabolism in Croceitalea dokdonensis DOKDO 023
Subsystem of EMBL GEMs Croceitalea dokdonensis DOKDO 023, a genome-scale metabolic model of Croceitalea dokdonensis DOKDO 023. It holds 3 reactions and 2 genes.
The model file names no subsystems; reactions are grouped by the subsystem or pathway that their identifiers have in BiGG, VMH, KEGG or MetaCyc, so a group may be only a fragment of its pathway.

- Formate [cytosol] + 2 Ferricytochrome c6 [periplasm] -> CO2 [cytosol] + H+ [cytosol] + 2 Ferrocytochrome c6 [periplasm]. Formate Dehydrogenase (ferrocytochrome c6) (periplasm), no gene assigned.
- Glycine + H2O + O2 -> Glyoxylate + Hydrogen peroxide + Ammonium in the cytosol. Glycine oxidase (EC 1.4.3.19, 1.4.3.3), encoded by WP_054558249.1.
- Glyoxylate + H2O + NAD+ -> 2 H+ + NADH + Oxalate in the cytosol. Glyoxylate oxidase, encoded by WP_054557623.1.